Pathway: Fatty acid degradation - Kwoniella botswanensis
KEGG pathway kbo00071
Organism: Kwoniella botswanensis (Eukaryotes > Fungi > Basidiomycetes > Tremellomycetes)
Genes are placed on KEGG's reference pathway by orthology. The organism may not use every step.
Only part of this genome's gene assignments is listed here.
Class: Metabolism > Lipid metabolism

## beta-Oxidation (module M00087, partly present)
(1) Palmitoyl-CoA => trans-Hexadec-2-enoyl-CoA. Palmitoyl-CoA + FAD <=> trans-Hexadec-2-enoyl-CoA + FADH2 (R01279, EC 1.3.3.6, 1.3.8.7). Catalysed by acyl-CoA oxidase: L199_006851 (90017835); acyl-CoA dehydrogenase: L199_000762 (90011749).
(2) trans-Hexadec-2-enoyl-CoA <=> (S)-3-Hydroxyhexadecanoyl-CoA. Reaction R04738.
(3) (S)-3-Hydroxyhexadecanoyl-CoA <=> 3-Oxopalmitoyl-CoA. (S)-3-Hydroxyhexadecanoyl-CoA + NAD+ <=> 3-Oxopalmitoyl-CoA + NADH + H+ (R04737, EC 1.1.1.35). Catalysed by 3-hydroxyacyl-CoA dehydrogenase: L199_005139 (90016123).
(4) 3-Oxopalmitoyl-CoA <=> Tetradecanoyl-CoA + Acetyl-CoA. Tetradecanoyl-CoA + Acetyl-CoA <=> CoA + 3-Oxopalmitoyl-CoA (R03991, EC 2.3.1.16). Catalysed by acetyl-CoA acyltransferase 2: L199_002439 (90013426); acetyl-CoA acyltransferase 1: L199_002491 (90013478).
(5) Tetradecanoyl-CoA => trans-Tetradec-2-enoyl-CoA. Tetradecanoyl-CoA + FAD <=> trans-Tetradec-2-enoyl-CoA + FADH2 (R03990, EC 1.3.3.6, 1.3.8.7). Catalysed by acyl-CoA oxidase: L199_006851; acyl-CoA dehydrogenase: L199_000762.
(6) trans-Tetradec-2-enoyl-CoA <=> (S)-3-Hydroxytetradecanoyl-CoA. Reaction R04740.
(7) (S)-3-Hydroxytetradecanoyl-CoA <=> 3-Oxotetradecanoyl-CoA. (S)-3-Hydroxytetradecanoyl-CoA + NAD+ <=> 3-Oxotetradecanoyl-CoA + NADH (R04739, EC 1.1.1.35). Catalysed by 3-hydroxyacyl-CoA dehydrogenase: L199_005139.
(8) 3-Oxotetradecanoyl-CoA <=> Lauroyl-CoA + Acetyl-CoA. Lauroyl-CoA + Acetyl-CoA <=> CoA + 3-Oxotetradecanoyl-CoA (R03858, EC 2.3.1.16). Catalysed by acetyl-CoA acyltransferase 2: L199_002439; acetyl-CoA acyltransferase 1: L199_002491.
(9) Lauroyl-CoA => 2-trans-Dodecenoyl-CoA. Lauroyl-CoA + FAD <=> 2-trans-Dodecenoyl-CoA + FADH2 (R03857, EC 1.3.3.6, 1.3.8.7). Catalysed by acyl-CoA oxidase: L199_006851; acyl-CoA dehydrogenase: L199_000762.
(10) 2-trans-Dodecenoyl-CoA <=> (S)-3-Hydroxydodecanoyl-CoA. Reaction R04170.
(11) (S)-3-Hydroxydodecanoyl-CoA <=> 3-Oxododecanoyl-CoA. (S)-3-Hydroxydodecanoyl-CoA + NAD+ <=> 3-Oxododecanoyl-CoA + NADH + H+ (R04741, EC 1.1.1.35). Catalysed by 3-hydroxyacyl-CoA dehydrogenase: L199_005139.
(12) 3-Oxododecanoyl-CoA <=> Decanoyl-CoA + Acetyl-CoA. Decanoyl-CoA + Acetyl-CoA <=> CoA + 3-Oxododecanoyl-CoA (R04742, EC 2.3.1.16). Catalysed by acetyl-CoA acyltransferase 2: L199_002439; acetyl-CoA acyltransferase 1: L199_002491.
(13) Decanoyl-CoA => trans-Dec-2-enoyl-CoA. Decanoyl-CoA + FAD <=> trans-Dec-2-enoyl-CoA + FADH2 (R04754, EC 1.3.3.6, 1.3.8.7). Catalysed by acyl-CoA oxidase: L199_006851; acyl-CoA dehydrogenase: L199_000762.
(14) trans-Dec-2-enoyl-CoA <=> (S)-Hydroxydecanoyl-CoA. Reaction R04744.
(15) (S)-Hydroxydecanoyl-CoA <=> 3-Oxodecanoyl-CoA. (S)-Hydroxydecanoyl-CoA + NAD+ <=> 3-Oxodecanoyl-CoA + NADH + H+ (R04743, EC 1.1.1.35). Catalysed by 3-hydroxyacyl-CoA dehydrogenase: L199_005139.
(16) 3-Oxodecanoyl-CoA <=> Octanoyl-CoA + Acetyl-CoA. Octanoyl-CoA + Acetyl-CoA <=> CoA + 3-Oxodecanoyl-CoA (R03778, EC 2.3.1.16). Catalysed by acetyl-CoA acyltransferase 2: L199_002439; acetyl-CoA acyltransferase 1: L199_002491.
(17) Octanoyl-CoA => trans-Oct-2-enoyl-CoA. Octanoyl-CoA + FAD <=> trans-Oct-2-enoyl-CoA + FADH2 (R03777, EC 1.3.3.6, 1.3.8.7). Catalysed by acyl-CoA oxidase: L199_006851; acyl-CoA dehydrogenase: L199_000762.
(18) trans-Oct-2-enoyl-CoA <=> (S)-3-Hydroxyoctanoyl-CoA. Reaction R04746.
(19) (S)-3-Hydroxyoctanoyl-CoA <=> 3-Oxooctanoyl-CoA. (S)-3-Hydroxyoctanoyl-CoA + NAD+ <=> 3-Oxooctanoyl-CoA + NADH + H+ (R04745, EC 1.1.1.35). Catalysed by 3-hydroxyacyl-CoA dehydrogenase: L199_005139.
(20) 3-Oxooctanoyl-CoA <=> Hexanoyl-CoA + Acetyl-CoA. Hexanoyl-CoA + Acetyl-CoA <=> CoA + 3-Oxooctanoyl-CoA (R04747, EC 2.3.1.16). Catalysed by acetyl-CoA acyltransferase 2: L199_002439; acetyl-CoA acyltransferase 1: L199_002491.
(21) Hexanoyl-CoA => trans-Hex-2-enoyl-CoA. Hexanoyl-CoA + FAD <=> trans-Hex-2-enoyl-CoA + FADH2 (R04751, EC 1.3.3.6, 1.3.8.5, 1.3.8.7). Catalysed by acyl-CoA oxidase: L199_006851; acyl-CoA dehydrogenase: L199_000762; short-chain 2-methylacyl-CoA dehydrogenase: L199_003755 (90014739).
(22) trans-Hex-2-enoyl-CoA <=> (S)-Hydroxyhexanoyl-CoA. Reaction R04749.
(23) (S)-Hydroxyhexanoyl-CoA <=> 3-Oxohexanoyl-CoA. (S)-Hydroxyhexanoyl-CoA + NAD+ <=> 3-Oxohexanoyl-CoA + NADH + H+ (R04748, EC 1.1.1.35). Catalysed by 3-hydroxyacyl-CoA dehydrogenase: L199_005139.
(24) 3-Oxohexanoyl-CoA <=> Butanoyl-CoA + Acetyl-CoA. Acetyl-CoA + Butanoyl-CoA <=> CoA + 3-Oxohexanoyl-CoA (R01177, EC 2.3.1.16). Catalysed by acetyl-CoA acyltransferase 2: L199_002439; acetyl-CoA acyltransferase 1: L199_002491.
(25) Butanoyl-CoA => Crotonoyl-CoA. Butanoyl-CoA + FAD <=> FADH2 + Crotonoyl-CoA (R01175, EC 1.3.3.6, 1.3.8.7). Catalysed by acyl-CoA oxidase: L199_006851; acyl-CoA dehydrogenase: L199_000762; short-chain 2-methylacyl-CoA dehydrogenase: L199_003755.
(26) Crotonoyl-CoA <=> (S)-3-Hydroxybutanoyl-CoA. Reaction R03026.
(27) (S)-3-Hydroxybutanoyl-CoA <=> Acetoacetyl-CoA. (S)-3-Hydroxybutanoyl-CoA + NAD+ <=> Acetoacetyl-CoA + NADH + H+ (R01975, EC 1.1.1.35). Catalysed by 3-hydroxyacyl-CoA dehydrogenase: L199_005139.
(28) Acetoacetyl-CoA <=> Acetyl-CoA. 2 Acetyl-CoA <=> CoA + Acetoacetyl-CoA (R00238, EC 2.3.1.16). Catalysed by acetyl-CoA acyltransferase 2: L199_002439; acetyl-CoA acyltransferase 1: L199_002491.

## Further reactions
* Hexadecanoic acid <=> Palmitoyl-CoA. ATP + Hexadecanoic acid + CoA <=> AMP + Palmitoyl-CoA + Diphosphate (R01280, EC 6.2.1.3). Catalysed by long-chain-fatty-acid---CoA ligase: L199_000403 (90011390), L199_003416 (90014401), L199_005537 (90016521).
* Glutaryl-CoA => Crotonoyl-CoA. Glutaryl-CoA + FAD <=> FADH2 + Crotonoyl-CoA + CO2 (R02487, EC 1.3.8.6). Catalysed by glutaryl-CoA dehydrogenase: L199_004252 (90015236).
* Primary alcohol <=> Aldehyde. Primary alcohol + NAD+ <=> Aldehyde + NADH + H+ (R00623, EC 1.1.1.1). Catalysed by S-(hydroxymethyl)glutathione dehydrogenase / alcohol dehydrogenase: L199_007897 (90018881).

## Modules complete in this genome
* beta-Oxidation, acyl-CoA synthesis (M00086)
